Organism: cyanobacterium endosymbiont of Rhopalodia gibberula, genome GCF_003574135.1 (Cyanobacteriota); 4 of 12 orthologous groups of one pathway present.

- ModA, ABC-type molybdate transport system, periplasmic component (COG0725): RGRSB_RS01405 (WP_232014545.1, 246 aa)
- ModB, ABC-type molybdate transport system, permease component (COG4149): RGRSB_RS07835 (WP_119260563.1, 648 aa)
- MoaD, Molybdopterin synthase sulfur carrier subunit MoaD (COG1977; EC 2.8.1.12): RGRSB_RS00630 (WP_119259382.1, 91 aa)
- ThiF, Molybdopterin biosynthesis adenylyltransferase (COG0476; EC 2.7.7.80): RGRSB_RS06375 (WP_119260328.1, 390 aa), RGRSB_RS07790 (WP_119260554.1, 247 aa)
Not found in this genome: ModC (COG4148), MoaA (COG2896), MoaC (COG0315), MoaE (COG0314), MobA (COG0746), MobB (COG1763), MoeA (COG0303), MoaB (COG0521)

Pathway or system: Molybdopterin biosynthesis.
